Virion - Hepatitis viruses - Pempheris klunzingeri
KEGG pathway pklu03272
Organism: Pempheris klunzingeri (Eukaryotes > Animals > Fishes > other Teleostei)
Derived from the reference map by orthology, which does not show that the pathway is active here.
Only part of this genome's gene assignments is listed here.
Class: Genetic Information Processing > Information processing in viruses

Genes:
  fap (139208646): dipeptidyl-peptidase 4 [K01278; EC 3.4.14.5]
  139223431: dipeptidyl-peptidase 4 [K01278; EC 3.4.14.5]
  egfra (139213746): epidermal growth factor receptor [K04361; EC 2.7.10.1]
  139220929: epidermal growth factor receptor [K04361; EC 2.7.10.1]
  139199768: claudin-1-like [K06087]
  139202582: claudin-19 [K06087]
  cldn34a (139203103): claudin-34 [K06087]
  cldn12 (139205565): claudin-12 [K06087]
  139208145: claudin-10-like [K06087]
  139208148: claudin-10-like [K06087]
  cldn19 (139211616): claudin-19 [K06087]
  cldn23l (139212314): claudin-23 [K06087]
  139212894: claudin-4-like [K06087]
  139212897: claudin-4-like [K06087]
  139213138: claudin-15-like [K06087]
  139213215: claudin-7-B-like [K06087]
  139213394: claudin-4-like [K06087]
  cldn15la (139213922): claudin 15-like a [K06087]
  cldn1 (139214451): claudin-1 [K06087]
  cldn18 (139214770): claudin-18 [K06087]
  139218224: claudin-20-like [K06087]
  139223532: putative claudin-25 [K06087]
  cldn10a (139223656): claudin-10a [K06087]
  139225619: claudin-9-like [K06087]
  139202811: occludin [K06088]
  hspg2 (139209372): basement membrane-specific heparan sulfate proteoglycan core protein [K06255]
  lamp1a (139203526): lysosomal-associated membrane protein 1/2 [K06528]
  lamp2 (139206767): lysosomal-associated membrane protein 1/2 [K06528]
  lamp1b (139208417): lysosomal-associated membrane protein 1/2 [K06528]
  tsg101a (139201737): ESCRT-I complex subunit TSG101 [K12183]
  scarb1 (139218439): scavenger receptor class B, member 1 [K13885]
  139212444: solute carrier family 10 (sodium/bile acid cotransporter), member 1 [K14341]
  slc10a1 (139217673): solute carrier family 10 (sodium/bile acid cotransporter), member 1 [K14341]
  chmp7 (139204338): charged multivesicular body protein 7 [K15053]
  ist1 (139201357): vacuolar protein sorting-associated protein IST1 [K19476]
